# Coenzyme metabolism > chlorophyll metabolism > chlorophyll biosynthesis > chlorophyll synthase (CHLG)

Organism: Musa acuminata
Source: MapMan bin assignment (PLAZA 5.0)

Genes assigned to this bin (1):
- Ma10_g13280

Identifier: 7.13.1.5
Parent bin: Coenzyme metabolism > chlorophyll metabolism > chlorophyll biosynthesis
